Cellular respiration > oxidative phosphorylation > NADH dehydrogenase complex > module N (electron input) > component NQO2
Brassica napus, MapMan bin assignment (PLAZA 5.0)

Identifier: 2.4.1.1.2
Parent bin: Cellular respiration > oxidative phosphorylation > NADH dehydrogenase complex > module N (electron input)

Genes assigned to this bin (4):
C03p37760 A09p02000 C09p02100 A03p30990
